Organism: Trifolium pratense
Source: MapMan bin assignment (PLAZA 5.0)

Genes assigned to this bin (1):
- TPR.G37571

MapMan bin: Cell cycle organisation > mitosis and meiosis > meiotic recombination > meiotic crossover > FANCM-MHF DNA remodeling complex > component MHF2
Identifier: 13.3.5.5.4.3
Parent bin: Cell cycle organisation > mitosis and meiosis > meiotic recombination > meiotic crossover > FANCM-MHF DNA remodeling complex
